A KEGG organism pathway
Organism: Mustela lutreola (European mink) (Eukaryotes > Animals > Mammals > Carnivora)
Projected from a reference pathway through KEGG orthologs, so not all of it need apply to this organism.

## Interactions and regulation (reference wiring, genes placed by orthology)
  GHRH activates GHRHR.
  GHRHR activates 131807579 [GNAS]/131840487 [GNAS]/131840488 [GNAS].
  131807579 [GNAS]/131840487 [GNAS]/131840488 [GNAS] activates ADCY1 group (ADCY1, ADCY2, ADCY3, ADCY4, ADCY5, ADCY6, ADCY7, ADCY8, ADCY9, ADCY10, 131833936 [ADCY10]).
  ADCY1 group activates 3',5'-Cyclic AMP.
  3',5'-Cyclic AMP activates PRKACB/PRKACA.
  PRKACB/PRKACA activates CREB1 group (CREB1, ATF2, ATF4, CREB3L1, CREB3, CREB3L4, CREB3L3, CREB3L2, CREB5, ATF6B, 131818296 [ATF4]) by phosphorylation.
  PRKACB/PRKACA indirectly activates CACNA1S group (CACNA1S, CACNA1C, CACNA1D, CACNA1F).
  CREB1 group induces expression of POU1F1 and FOS.
  FOS induces expression of 131816042 [GH].
  POU1F1 induces expression of 131816042 [GH].
  SST activates SSTR1 group (SSTR1, SSTR2, SSTR3, SSTR5).
  SSTR1 group activates GNAI3/GNAI2/GNAI1.
  GNAI3/GNAI2/GNAI1 inhibits ADCY1 group.
  GHRL activates GHSR.
  GHSR activates GNAQ/GNA11.
  GHSR binds MRAP2.
  GNAQ/GNA11 activates PLCB1 group (PLCB1, PLCB4, PLCB3, PLCB2).
  PLCB1 group activates Diacylglycerol and D-myo-Inositol 1,4,5-trisphosphate.
  Diacylglycerol activates PRKCA/PRKCB/PRKCG.
  D-myo-Inositol 1,4,5-trisphosphate activates ITPR1/ITPR2/ITPR3.
  Calcium cation activates PRKCA/PRKCB/PRKCG.
  PRKCA/PRKCB/PRKCG activates CACNA1S group.
  131816042 [GH] activates GHR.
  GHR activates JAK2.
  JAK2 activates PLCG1/PLCG2, SHC1 group (SHC1, SHC2, SHC3, SHC4), STAT1 group (STAT1, STAT3, STAT5A, 131815766 [STAT5B]), IRS1 group (IRS1, IRS2, IRS4, 131820117 [IRS3]) and PTK2.
  PLCG1/PLCG2 activates Diacylglycerol and D-myo-Inositol 1,4,5-trisphosphate.
  SHC1 group activates GRB2.
  GRB2 activates SOS2/SOS1.
  SOS2/SOS1 activates HRAS group (HRAS, KRAS, NRAS, 131810524 [NRAS]).
  HRAS group activates RAF1.
  RAF1 activates MAP2K1/MAP2K2 by phosphorylation.
  MAP2K1/MAP2K2 activates MAPK1/MAPK3 by phosphorylation.
  MAPK1/MAPK3 induces expression of IGF1, JUNB, SOCS1/SOCS2/SOCS3, IGFALS, FOS and IGFBP3.
  IRS1 group activates PIK3R3 group (PIK3R3, PIK3R2, PIK3R1, PIK3CD, PIK3CB, PIK3CA).
  PIK3R3 group activates AKT3/AKT2/AKT1.
  AKT3/AKT2/AKT1 inhibits GSK3B.
  AKT3/AKT2/AKT1 indirectly activates MTOR.
  MTOR induces expression of IGF1, JUNB, SOCS1/SOCS2/SOCS3, IGFALS, FOS and IGFBP3.
  GSK3B represses expression of IGF1, JUNB, SOCS1/SOCS2/SOCS3, IGFALS, FOS and IGFBP3.
  STAT1 group induces expression of IGF1, JUNB, SOCS1/SOCS2/SOCS3, IGFALS, FOS and IGFBP3.
  PTK2 activates BCAR1 and CRKL/CRK.
  CRKL/CRK activates MAP3K1.
  MAP3K1 activates MAP2K3/MAP2K4/MAP2K6 by phosphorylation.
  MAP2K3/MAP2K4/MAP2K6 activates MAPK8/MAPK10/MAPK9 and MAPK13 group (MAPK13, MAPK14, MAPK12, MAPK11) by phosphorylation.
  BCAR1 activates MAP3K1.

## Genes
  PIK3CD (131809015): phosphatidylinositol 4,5-bisphosphate 3-kinase catalytic subunit delta isoform isoform X1 [K00922; EC 2.7.1.153]
  PIK3CB (131824589): phosphatidylinositol 4,5-bisphosphate 3-kinase catalytic subunit beta isoform isoform X1 [K00922; EC 2.7.1.153]
  PIK3CA (131824847): phosphatidylinositol 4,5-bisphosphate 3-kinase catalytic subunit alpha isoform [K00922; EC 2.7.1.153]
  PLCG1 (131807620): 1-phosphatidylinositol 4,5-bisphosphate phosphodiesterase gamma-1 isoform X1 [K01116; EC 3.1.4.11]
  PIK3R3 (131810162): phosphatidylinositol 3-kinase regulatory subunit gamma isoform X1 [K02649]
  PIK3R2 (131823754): phosphatidylinositol 3-kinase regulatory subunit beta [K02649]
  PIK3R1 (131832309): phosphatidylinositol 3-kinase regulatory subunit alpha isoform X1 [K02649]
  PRKCA (131815964): protein kinase C alpha type [K02677; EC 2.7.11.13]
  HRAS (131818337): GTPase HRas isoform X1 [K02833]
  GSK3B (131825080): glycogen synthase kinase-3 beta isoform X1 [K03083; EC 2.7.11.26]
  SOS2 (131836536): son of sevenless homolog 2 isoform X1 [K03099]
  SOS1 (131840500): son of sevenless homolog 1 isoform X1 [K03099]
  SSTR1 (131836495): somatostatin receptor type 1 isoform X1 [K04217]
  SSTR2 (131817030): somatostatin receptor type 2 isoform X1 [K04218]
  SSTR3 (131839439): somatostatin receptor type 3 [K04219]
  SSTR5 (131819891): somatostatin receptor type 5 [K04221]
  GHSR (131825874): growth hormone secretagogue receptor type 1 [K04284]
  PRKACB (131808844): cAMP-dependent protein kinase catalytic subunit beta isoform X1 [K04345; EC 2.7.11.11]
  PRKACA (131823635): cAMP-dependent protein kinase catalytic subunit alpha isoform X1 [K04345; EC 2.7.11.11]
  GRB2 (131816784): growth factor receptor-bound protein 2 [K04364]
  RAF1 (131824239): RAF proto-oncogene serine/threonine-protein kinase isoform X1 [K04366; EC 2.7.11.1]
  MAP2K1 (131835957): dual specificity mitogen-activated protein kinase kinase 1 isoform X1 [K04368; EC 2.7.12.2]
  MAP2K2 (131823312): dual specificity mitogen-activated protein kinase kinase 2 [K04369; EC 2.7.12.2]
  MAPK1 (131811758): mitogen-activated protein kinase 1 [K04371; EC 2.7.11.24]
  MAPK3 (131820131): mitogen-activated protein kinase 3 [K04371; EC 2.7.11.24]
  131818296: cyclic AMP-dependent transcription factor ATF-4-like [K04374]
  ATF4 (131839499): cyclic AMP-dependent transcription factor ATF-4 [K04374]
  FOS (131836857): protein c-Fos [K04379]
  MAP3K1 (131832249): mitogen-activated protein kinase kinase kinase 1 isoform X1 [K04416; EC 2.7.11.25]
  MAP2K4 (131815673): dual specificity mitogen-activated protein kinase kinase 4 isoform X1 [K04430; EC 2.7.12.2]
  MAP2K3 (131816095): dual specificity mitogen-activated protein kinase kinase 3 [K04432; EC 2.7.12.2]
  MAP2K6 (131816040): dual specificity mitogen-activated protein kinase kinase 6 isoform X1 [K04433; EC 2.7.12.2]
  CRKL (131811098): crk-like protein [K04438]
  CRK (131816057): adapter molecule crk isoform X1 [K04438]
  MAPK8 (131828723): mitogen-activated protein kinase 8 isoform X1 [K04440; EC 2.7.11.24]
  MAPK10 (131831160): mitogen-activated protein kinase 10 isoform X1 [K04440; EC 2.7.11.24]
  MAPK9 (131832665): mitogen-activated protein kinase 9 isoform X1 [K04440; EC 2.7.11.24]
  MAPK13 (131834189): mitogen-activated protein kinase 13 isoform X1 [K04441; EC 2.7.11.24]
  MAPK14 (131834191): mitogen-activated protein kinase 14 isoform X1 [K04441; EC 2.7.11.24]
  MAPK12 (131839655): mitogen-activated protein kinase 12 isoform X1 [K04441; EC 2.7.11.24]
  MAPK11 (131839656): mitogen-activated protein kinase 11 [K04441; EC 2.7.11.24]
  JAK2 (131813137): tyrosine-protein kinase JAK2 [K04447; EC 2.7.10.2]
  ATF2 (131827068): cyclic AMP-dependent transcription factor ATF-2 isoform X1 [K04450]
  AKT3 (131815063): RAC-gamma serine/threonine-protein kinase isoform X1 [K04456; EC 2.7.11.1]
  AKT2 (131817507): RAC-beta serine/threonine-protein kinase isoform X1 [K04456; EC 2.7.11.1]
  AKT1 (131837056): RAC-alpha serine/threonine-protein kinase [K04456; EC 2.7.11.1]
  CREBBP (131819828): CREB-binding protein isoform X1 [K04498; EC 2.3.1.48]
  EP300 (131839523): histone acetyltransferase p300 [K04498; EC 2.3.1.48]
  GHRHR (131830419): growth hormone-releasing hormone receptor [K04584]
  GNAI3 (131810079): guanine nucleotide-binding protein G(i) subunit alpha-3 [K04630]
  GNAI2 (131823969): guanine nucleotide-binding protein G(i) subunit alpha-2 [K04630]
  GNAI1 (131829305): guanine nucleotide-binding protein G(i) subunit alpha-1 isoform X1 [K04630]
  131807579: neuroendocrine secretory protein 55 [K04632]
  131840487: LOW QUALITY PROTEIN: guanine nucleotide-binding protein G(s) subunit alpha isoforms XLas-like [K04632]
  131840488: guanine nucleotide-binding protein G(s) subunit alpha isoform X1 [K04632]
  GNAQ (131812467): guanine nucleotide-binding protein G(q) subunit alpha [K04634]
  GNA11 (131823276): guanine nucleotide-binding protein subunit alpha-11 [K04635]
  STAT3 (131816590): signal transducer and activator of transcription 3 isoform X1 [K04692]
  SOCS1 (131819736): suppressor of cytokine signaling 1 [K04694]
  SOCS2 (131839266): suppressor of cytokine signaling 2 isoform X1 [K04695]
  SOCS3 (131816441): suppressor of cytokine signaling 3 [K04696]
  CACNA1C (131838359): voltage-dependent L-type calcium channel subunit alpha-1C isoform X1 [K04850]
  CACNA1D (131824037): voltage-dependent L-type calcium channel subunit alpha-1D isoform X1 [K04851]
  CACNA1F (131821118): voltage-dependent L-type calcium channel subunit alpha-1F isoform X1 [K04853]
  CACNA1S (131814910): voltage-dependent L-type calcium channel subunit alpha-1S isoform X1 [K04857]
  ITPR1 (131824160): inositol 1,4,5-trisphosphate receptor type 1 isoform X1 [K04958]
  ITPR2 (131838936): inositol 1,4,5-trisphosphate receptor type 2 [K04959]
  ITPR3 (131834230): inositol 1,4,5-trisphosphate receptor type 3 isoform X1 [K04960]
  GHR (131831705): growth hormone receptor isoform X1 [K05080]
  SST (131824741): somatostatin [K05237]
  GHRL (131824219): appetite-regulating hormone isoform X1 [K05254]
  GHRH (131807510): somatoliberin [K05260]
  131816042: somatotropin isoform X1 [K05438]
  IGF1 (131839335): insulin-like growth factor I isoform X1 [K05459]
  PTK2 (131826363): focal adhesion kinase 1 isoform X1 [K05725; EC 2.7.10.2]
  BCAR1 (131817944): LOW QUALITY PROTEIN: breast cancer anti-estrogen resistance protein 1 [K05726]
  PLCB1 (131808069): 1-phosphatidylinositol 4,5-bisphosphate phosphodiesterase beta-1 isoform X1 [K05858; EC 3.1.4.11]
  PLCB4 (131808080): 1-phosphatidylinositol 4,5-bisphosphate phosphodiesterase beta-4 isoform X1 [K05858; EC 3.1.4.11]
  PLCB3 (131814631): 1-phosphatidylinositol 4,5-bisphosphate phosphodiesterase beta-3 [K05858; EC 3.1.4.11]
  PLCB2 (131836105): 1-phosphatidylinositol 4,5-bisphosphate phosphodiesterase beta-2 isoform X1 [K05858; EC 3.1.4.11]
  PLCG2 (131818792): 1-phosphatidylinositol 4,5-bisphosphate phosphodiesterase gamma-2 [K05859; EC 3.1.4.11]
  CREB1 (131827517): cyclic AMP-responsive element-binding protein 1 isoform X1 [K05870]
  SHC1 (131814353): SHC-transforming protein 1 isoform X1 [K06279]
  IRS2 (131813562): insulin receptor substrate 2 isoform X1 [K07187]
  MTOR (131810411): serine/threonine-protein kinase mTOR [K07203; EC 2.7.11.1]
  KRAS (131838926): GTPase KRas isoform X1 [K07827]
  NRAS (131810307): GTPase NRas isoform X1 [K07828]
  131810524: LOW QUALITY PROTEIN: GTPase NRas-like [K07828]
  ADCY1 (131829179): adenylate cyclase type 1 isoform X1 [K08041; EC 4.6.1.1]
  ADCY2 (131831568): adenylate cyclase type 2 isoform X1 [K08042; EC 4.6.1.1]
  ADCY3 (131807291): adenylate cyclase type 3 isoform X1 [K08043; EC 4.6.1.1]
  ADCY4 (131836404): adenylate cyclase type 4 isoform X1 [K08044; EC 4.6.1.1]
  ADCY5 (131824632): adenylate cyclase type 5 isoform X1 [K08045; EC 4.6.1.1]
  ADCY6 (131838820): adenylate cyclase type 6 [K08046; EC 4.6.1.1]
  ADCY7 (131818734): adenylate cyclase type 7 isoform X1 [K08047; EC 4.6.1.1]
  ADCY8 (131826395): adenylate cyclase type 8 isoform X1 [K08048; EC 4.6.1.1]
  ADCY9 (131819927): adenylate cyclase type 9 [K08049; EC 4.6.1.1]
  JUNB (131823584): transcription factor JunB [K09028]
  CREB5 (131829554): cyclic AMP-responsive element-binding protein 5 isoform X1 [K09047]
  CREB3L1 (131811907): cyclic AMP-responsive element-binding protein 3-like protein 1 [K09048]
  CREB3 (131812775): cyclic AMP-responsive element-binding protein 3 isoform X1 [K09048]
  CREB3L4 (131814622): cyclic AMP-responsive element-binding protein 3-like protein 4 isoform X1 [K09048]
  CREB3L3 (131823313): cyclic AMP-responsive element-binding protein 3-like protein 3 [K09048]
  CREB3L2 (131829815): cyclic AMP-responsive element-binding protein 3-like protein 2 isoform X1 [K09048]
  ATF6B (131834326): cyclic AMP-dependent transcription factor ATF-6 beta isoform X1 [K09049]
  POU1F1 (131825239): pituitary-specific positive transcription factor 1 [K09363]
  IGFBP3 (131829177): insulin-like growth factor-binding protein 3 [K10138]
  STAT1 (131827656): signal transducer and activator of transcription 1-alpha/beta isoform X1 [K11220]
  STAT5A (131816588): signal transducer and activator of transcription 5A [K11223]
  131815766: signal transducer and activator of transcription 5B isoform X1 [K11224]
  ADCY10 (131815291): adenylate cyclase type 10 isoform X1 [K11265; EC 4.6.1.1]
  131833936: adenylate cyclase type 10-like isoform X1 [K11265; EC 4.6.1.1]
  IRS1 (131827381): insulin receptor substrate 1 [K16172]
  IGFALS (131819957): insulin-like growth factor-binding protein complex acid labile subunit [K17256]
  131820117: insulin receptor substrate 3 [K17445]
  IRS4 (131821025): insulin receptor substrate 4 [K17446]
  SHC2 (131823143): SHC-transforming protein 2 [K17447]
  SHC3 (131812476): SHC-transforming protein 3 [K17448]
  SHC4 (131836254): SHC-transforming protein 4 [K17449]
  PRKCB (131819600): protein kinase C beta type isoform X1 [K19662; EC 2.7.11.13]
  PRKCG (131818861): protein kinase C gamma type [K19663; EC 2.7.11.13]
  MRAP2 (131833638): melanocortin-2 receptor accessory protein 2 [K25968]

Name of this pathway: Growth hormone synthesis, secretion and action - Mustela lutreola (European mink)
KEGG pathway mlk04935
Class: Organismal Systems > Endocrine system
